# Vesicle trafficking > endocytic trafficking > Retromer-mediated protein recycling

Organism: Lupinus albus
Source: MapMan bin assignment (PLAZA 5.0)

Vesicle trafficking > endocytic trafficking > Retromer-mediated protein recycling > Retromer complex (8):
- Lalb_Chr01g0013311
- Lalb_Chr03g0033441
- Lalb_Chr04g0263041
- Lalb_Chr05g0212241
- Lalb_Chr09g0321591
- Lalb_Chr22g0351641
- Lalb_Chr24g0398171
- Lalb_Chr25g0280071

Vesicle trafficking > endocytic trafficking > Retromer-mediated protein recycling > regulatory factor (SNX1) (1):
- Lalb_Chr02g0154801

Vesicle trafficking > endocytic trafficking > Retromer-mediated protein recycling > regulatory factor (SNX2) (3):
Lalb_Chr10g0103571, Lalb_Chr17g0345391, Lalb_Chr17g0346931

Vesicle trafficking > endocytic trafficking > Retromer-mediated protein recycling > BLOC-1 regulatory complex (3):
Lalb_Chr10g0103701 Lalb_Chr17g0345531 Lalb_Chr21g0318141

Identifier: 22.4.2
Parent bin: Vesicle trafficking > endocytic trafficking
Child terms with annotated genes: Vesicle trafficking > endocytic trafficking > Retromer-mediated protein recycling > Retromer complex (8); Vesicle trafficking > endocytic trafficking > Retromer-mediated protein recycling > regulatory factor (SNX1) (1); Vesicle trafficking > endocytic trafficking > Retromer-mediated protein recycling > regulatory factor (SNX2) (3); Vesicle trafficking > endocytic trafficking > Retromer-mediated protein recycling > BLOC-1 regulatory complex (3)
